RNA processing > organelle machinery > pre-mRNA splicing > plastidial RNA splicing > splicing factor (CFM3)
Tarenaya hassleriana, MapMan bin assignment (PLAZA 5.0)

Identifier: 16.11.4.1.3
Parent bin: RNA processing > organelle machinery > pre-mRNA splicing > plastidial RNA splicing

Genes assigned to this bin (1):
- THA.LOC104808594
